Organism: Rattus norvegicus

Inferred computationally, by protein orthology, from the curated human pathway; names of forms and residue numbers follow that pathway's proteins.

Steps, following the curated links (steps without a link are placed after those that make their inputs):

Reaction 1: KAT2B,EP300 acetylate FOXO3 under oxidative stress
Inputs: 5 Ac-CoA + FOXO3
Outputs: 5 CoA + Ac-K242,K259,K271,K290,K569-FOXO3
Takes place in: nucleoplasm
Catalysed by: PCAF,(p300), protein-lysine-acetyltransferase activity (EC 2.3.1.48)
Positive regulators: ROS
Where:
  Ac-CoA = acetyl-CoA(4-)
  CoA = coenzyme A(4-)
  Ac-K242,K259,K271,K290,K569-FOXO3: with N6-acetyl-L-lysine at 242, N6-acetyl-L-lysine at 259, N6-acetyl-L-lysine at 271, N6-acetyl-L-lysine at 290, N6-acetyl-L-lysine at 569
  PCAF,(p300) = any of KAT2B, EP300
  ROS = reactive oxygen species
PMID: 14976264
Followed by: step 2

Reaction 2: SIRT1,SIRT3 deacetylate FOXO3
Inputs: 5 NAD + Ac-K242,K259,K271,K290,K569-FOXO3
Outputs: 5 2'-O-acetyl-ADP-ribose + FOXO3 + 5 NAM
Takes place in: nucleoplasm
Catalysed by: SIRT1,SIRT3, NAD-dependent protein lysine deacetylase activity (EC 2.3.1.286)
Where:
  2'-O-acetyl-ADP-ribose = 2''-O-acetyl-ADP-D-ribose(2-)
  NAM = nicotinamide
  SIRT1,SIRT3 = any of SIRT1, SIRT3
PMID: 20129246, 14976264, 23665396

Reaction 3: CREBBP binds FOXO1
Inputs: FOXO1 + CREBBP
Outputs: FOXO1:CREBBP
Takes place in: nucleoplasm
Where:
  FOXO1:CREBBP = complex of FOXO1, CREBBP
PMID: 15220471

Genes (7): Crebbp, Ep300, Foxo1, Foxo3, Kat2b, Sirt1, Sirt3

Name of the pathway: Regulation of FOXO transcriptional activity by acetylation
Reactome R-RNO-9617629

Parent pathway: FOXO-mediated transcription

PMID: 16006743, 20129246, 14980222, 14976264, 22094330, 23665396, 15220471, 19648934, 15788402